Lpcat3
Organism: Rattus norvegicus (translated from human by orthology)
Evidence: text mining, prediction, high-throughput screens or automatic expansion of pathway diagrams; not curated as such by hand
Identifier: Q5FVN0
Protein name: Lysophospholipid acyltransferase 5

Text-mined or predicted regulation:
A0A8I5ZMQ8 represses transcription of Lpcat3 [ORegAnno, DoRothEA confidence D; PMID 22951020]
Transcription factors without a cited paper, each regulates transcription of Lpcat3: Arid2 [ReMap, DoRothEA confidence D]; Hnf4a [PAZAR, DoRothEA confidence D]; Rxra [ENCODE-proximal]